Pathway: Pyruvate metabolism - Moraxella ovis
KEGG pathway moi00620
Organism: Moraxella ovis (Prokaryotes > Bacteria > other Gammaproteobacteria > Moraxella)
Derived from the reference map by orthology, which does not show that the pathway is active here.
Class: Metabolism > Carbohydrate metabolism

Pyruvate oxidation, pyruvate => acetyl-CoA (module M00307, complete in this genome):
1) Pyruvate + Thiamin diphosphate => 2-(alpha-Hydroxyethyl)thiamine diphosphate. Pyruvate + Thiamin diphosphate <=> 2-(alpha-Hydroxyethyl)thiamine diphosphate + CO2 (R00014, EC 1.2.4.1). Catalysed by pyruvate dehydrogenase E1 component: aceE (MOVS_05385).
2) 2-(alpha-Hydroxyethyl)thiamine diphosphate + Enzyme N6-(lipoyl)lysine <=> [Dihydrolipoyllysine-residue acetyltransferase] S-acetyldihydrolipoyllysine + Thiamin diphosphate (R03270, EC 1.2.4.1). Catalysed by pyruvate dehydrogenase E1 component: aceE.
3) [Dihydrolipoyllysine-residue acetyltransferase] S-acetyldihydrolipoyllysine <=> Acetyl-CoA + Enzyme N6-(dihydrolipoyl)lysine. Acetyl-CoA + Enzyme N6-(dihydrolipoyl)lysine <=> CoA + [Dihydrolipoyllysine-residue acetyltransferase] S-acetyldihydrolipoyllysine (R02569, EC 2.3.1.12). Catalysed by pyruvate dehydrogenase E2 component (dihydrolipoyllysine-residue acetyltransferase): MOVS_05380.
- Alternative to steps 1-3: Pyruvate => Acetyl-CoA. Pyruvate + CoA + NAD+ <=> Acetyl-CoA + CO2 + NADH + H+ (R00209, EC 1.2.1.104). Catalysed by pyruvate dehydrogenase E1 component: aceE; dihydrolipoyl dehydrogenase: MOVS_00395; pyruvate dehydrogenase E2 component (dihydrolipoyllysine-residue acetyltransferase): MOVS_05380.
4) Enzyme N6-(dihydrolipoyl)lysine <=> Enzyme N6-(lipoyl)lysine. Enzyme N6-(dihydrolipoyl)lysine + NAD+ <=> Enzyme N6-(lipoyl)lysine + NADH + H+ (R07618, EC 1.8.1.4). Catalysed by dihydrolipoyl dehydrogenase: MOVS_00395.

Phosphate acetyltransferase-acetate kinase pathway, acetyl-CoA => acetate (module M00579, complete in this genome):
1) Acetyl-CoA <=> Acetyl phosphate. Acetyl-CoA + Orthophosphate <=> CoA + Acetyl phosphate (R00230, EC 2.3.1.8). Catalysed by phosphate acetyltransferase: MOVS_08070.
2) Acetyl phosphate <=> Acetate. ATP + Acetate <=> ADP + Acetyl phosphate (R00315, EC 2.7.2.1). Catalysed by acetate kinase: MOVS_08075.

Further reactions:
- (S)-Malate <=> Pyruvate + CO2. (S)-Malate + NADP+ <=> Pyruvate + CO2 + NADPH + H+ (R00216, EC 1.1.1.40). Catalysed by malate dehydrogenase (oxaloacetate-decarboxylating)(NADP+): MOVS_07550.
- Oxaloacetate <=> (S)-Malate. (S)-Malate + NAD+ <=> Oxaloacetate + NADH + H+ (R00342, EC 1.1.1.37). Catalysed by malate dehydrogenase: MOVS_07335.
- Pyruvate <=> Phosphoenolpyruvate. ATP + Pyruvate + H2O <=> AMP + Phosphoenolpyruvate + Orthophosphate (R00199, EC 2.7.9.2). Catalysed by pyruvate, water dikinase: MOVS_06075.
- Acetyl-CoA => Acetoacetyl-CoA. 2 Acetyl-CoA <=> CoA + Acetoacetyl-CoA (R00238, EC 2.3.1.9). Catalysed by acetyl-CoA C-acetyltransferase: MOVS_03830.
- Acetyl-CoA => (S)-Malate. (S)-Malate + CoA <=> Acetyl-CoA + H2O + Glyoxylate (R00472, EC 2.3.3.9). Catalysed by malate synthase: MOVS_01525.
- Acetate <=> Acetyl-CoA. Succinyl-CoA + Acetate <=> Acetyl-CoA + Succinate (R10343, EC 2.8.3.18). Catalysed by succinyl-CoA:acetate CoA-transferase: MOVS_03815.
- Acetyl-CoA => Malonyl-CoA. ATP + Acetyl-CoA + HCO3- <=> ADP + Orthophosphate + Malonyl-CoA (R00742, EC 6.4.1.2). Catalysed by acetyl-CoA carboxylase, biotin carboxylase subunit: MOVS_05295, MOVS_07710; acetyl-CoA carboxylase carboxyl transferase subunit alpha: MOVS_01070; acetyl-CoA carboxylase carboxyl transferase subunit beta: MOVS_02980; acetyl-CoA carboxylase biotin carboxyl carrier protein: MOVS_05300, MOVS_07705, MOVS_07735.
- Acetyl-CoA => alpha-Isopropylmalate. alpha-Isopropylmalate + CoA <=> Acetyl-CoA + 3-Methyl-2-oxobutanoic acid + H2O (R01213, EC 2.3.3.13). Catalysed by 2-isopropylmalate synthase: MOVS_04535.
- Oxaloacetate <=> Phosphoenolpyruvate. GTP + Oxaloacetate <=> GDP + Phosphoenolpyruvate + CO2 (R00431, EC 4.1.1.32). Catalysed by phosphoenolpyruvate carboxykinase (GTP): MOVS_04170.
- Oxaloacetate <=> Phosphoenolpyruvate. ITP + Oxaloacetate <=> IDP + Phosphoenolpyruvate + CO2 (R00726, EC 4.1.1.32). Catalysed by phosphoenolpyruvate carboxykinase (GTP): MOVS_04170.
- (S)-Malate <=> Fumarate. (S)-Malate <=> Fumarate + H2O (R01082, EC 4.2.1.2). Catalysed by fumarate hydratase, class I: MOVS_01050; fumarate hydratase, class II: MOVS_05655.
- (S)-Lactate => Pyruvate. (S)-Lactate + 2 Ferricytochrome c <=> Pyruvate + 2 Ferrocytochrome c + 2 H+ (R00196, EC 1.1.2.3). Catalysed by L-lactate dehydrogenase (cytochrome): lldD (MOVS_06720).
- Acetaldehyde <=> Acetate. Acetaldehyde + NADP+ + H2O <=> Acetate + NADPH + H+ (R00711, EC 1.2.1.-). Catalysed by aldehyde dehydrogenase: MOVS_02920.
- Ethanol <=> Acetaldehyde. Ethanol + NAD+ <=> Acetaldehyde + NADH + H+ (R00754, EC 1.1.1.1). Catalysed by alcohol dehydrogenase, propanol-preferring: adhP (MOVS_08630).
- (R)-S-Lactoylglutathione => (R)-Lactate. (R)-S-Lactoylglutathione + H2O <=> Glutathione + (R)-Lactate (R01736, EC 3.1.2.6). Catalysed by hydroxyacylglutathione hydrolase: MOVS_04990.
- (R)-S-Lactoylglutathione <=> Methylglyoxal. (R)-S-Lactoylglutathione <=> Glutathione + Methylglyoxal (R02530, EC 4.4.1.5). Catalysed by lactoylglutathione lyase: MOVS_02895.

Modules complete in this genome:
- Phosphate acetyltransferase-acetate kinase pathway, acetyl-CoA => acetate (M00579)
- Pyruvate oxidation, pyruvate => acetyl-CoA (M00307)
